Putrescine biosynthesis I

Organism: Jatropha curcas
Source: Plant Reactome R-JCU-1119447; GO: obsolete putrescine biosynthetic process from arginine (GO:0033388)

Inferred computationally, by protein orthology, from the curated rice pathway; names of forms and residue numbers follow that pathway's proteins.

Parent pathway: Amine and polyamine biosynthesis

Steps:

Step 1: Arginine decarboxylase
Inputs: L-Arg
Outputs: CO2 + AGM
Location: cytosol
Catalysed by: JcCB0456051.10, arginine decarboxylase activity (EC 4.1.1.19)
Where:
  L-Arg = L-argininium(1+)
  AGM = agmatinium(2+)
Leads on, in another pathway, to: Agmatine deiminase (in Putrescine biosynthesis II)

Participating genes (1): JcCB0456051.10